Root angle formation: elongation and curvature response

Organism: Olea europaea
Source: Plant Reactome R-OEU-9916190; GO: gravitropism (GO:0009630)

Inferred computationally, by protein orthology, from the curated rice pathway; names of forms and residue numbers follow that pathway's proteins.

Parent pathway: Root gravitropism
Contains the pathways:
- Reactive oxygen species (ROS) homeostasis

Steps (the source gives no order; links and order are inferred where one step's product is used by another):

Step 1: transport of OsEGT2 from cytosol to nucleus
Homologues of OsEGT2 [cytosol] → Homologues of OsEGT2 [nucleoplasm]
Where:
  Homologues of OsEGT2 = any of OE9A052906, OE9A093884, OE9A044367, OE9A042373, OE9A053558, OE9A032434
Next: step 2, step 3, step 4

Step 2: Interaction between OsEGT2 and OsHMT
Homologues of OsEGT2 + OE9A112598 → OsEGT2-OsHMT
Takes place in: nucleoplasm
Where:
  OsEGT2-OsHMT = complex of Homologues of OsEGT2

Step 3: Interaction between OsEGT2 and OsGXM
Homologues of OsEGT2 + Homologues of OsGXM → OsEGT2-OsGXM
Takes place in: nucleoplasm
Where:
  Homologues of OsGXM = any of OE9A110117, OE9A113819, OE9A055286, OE9A092061, OE9A007595
  OsEGT2-OsGXM = complex of Homologues of OsEGT2, Homologues of OsGXM

Step 4: Oligomerization of OsEGT2
8 Homologues of OsEGT2 → EGT2TF complex
Takes place in: nucleoplasm
Where:
  EGT2TF complex = complex of 8 Homologues of OsEGT2

Step 5: Expression of OsDrAp2
Outputs: Homologues of OsDrAp2
Takes place in: nucleoplasm
Where:
  Homologues of OsDrAp2 = any of OE9A115615, OE9A016185, OE9A106310, OE9A031978

Step 6: phosphorylation of OsEGT2
Homologues of OsEGT2 + ATP → ADP + Homologues of OsEGT2-Phosphorylated + H+
Takes place in: cytosol
Catalyst: Homologues of CPK3 [plasma membrane], obsolete calcium-dependent protein kinase activity
Where:
  Homologues of OsEGT2-Phosphorylated = any of phospho-OE9A052906, phospho-OE9A093884, phospho-OE9A044367, phospho-OE9A042373, phospho-OE9A053558, phospho-OE9A032434
  phospho-OE9A052906: with O-phospho-L-serine
  phospho-OE9A093884: with O-phospho-L-serine
  phospho-OE9A044367: with O-phospho-L-serine
  phospho-OE9A042373: with O-phospho-L-serine
  phospho-OE9A053558: with O-phospho-L-serine
  phospho-OE9A032434: with O-phospho-L-serine
  Homologues of CPK3 = any of CPK3 (OE9A073689), CPK3 (OE9A024240), CPK3 (OE9A079305)

Step 7: Expression of OsEGT1
Outputs: Homologues of OsEGT1
Takes place in: nucleoplasm
Where:
  Homologues of OsEGT1 = any of OsEGT1 (OE9A043466), OsEGT1 (OE9A076704), OsEGT1 (OE9A078386)

Genes (sub-pathways included) (42): OE9A004775, OE9A007595, OE9A015836, OE9A016185, OE9A022673, OE9A023256, OE9A024240, OE9A025724, OE9A031978, OE9A032434, OE9A035160, OE9A035198, OE9A036879, OE9A040555, OE9A042373, OE9A043466, OE9A044367, OE9A046460, OE9A052906, OE9A053558, OE9A054770, OE9A055286, OE9A063407, OE9A068806, OE9A073689, OE9A076704, OE9A078386, OE9A079305, OE9A082544, OE9A084077, OE9A092061, OE9A093884, OE9A098436, OE9A101614, OE9A103554, OE9A103988, OE9A106310, OE9A110117, OE9A112598, OE9A113819, OE9A115615, OE9A118922
Oryza sativa Japonica Group genes: RBOHE, RBOHF